# Caprolactam degradation - Chondrinema litorale
KEGG pathway clit00930
Organism: Chondrinema litorale (Prokaryotes > Bacteria > Bacteroidota > Chondrinema)
Derived from the reference map by orthology, which does not show that the pathway is active here.
Class: Metabolism > Xenobiotics biodegradation and metabolism

## Reactions
epsilon-Caprolactone => 6-Hydroxyhexanoic acid. epsilon-Caprolactone + H2O <=> 6-Hydroxyhexanoic acid (R03751, EC 3.1.1.17, 3.1.1.83). Catalysed by gluconolactonase: OQ292_13610, OQ292_25550; epsilon-lactone hydrolase: OQ292_12430.
